Estrogen signaling pathway - Bubalus bubalis (water buffalo)
KEGG pathway bbub04915
Organism: Bubalus bubalis (water buffalo) (Eukaryotes > Animals > Mammals > Artiodactyla)
Genes are placed on KEGG's reference pathway by orthology. The organism may not use every step.
Class: Organismal Systems > Endocrine system

Estrogens are steroid hormones that regulate a plethora of physiological processes in mammals, including reproduction, cardiovascular protection, bone integrity, cellular homeostasis, and behavior. Estrogen mediates its cellular actions through two signaling pathways classified as "nuclear-initiated steroid signaling" and "membrane-initiated steroid signaling". In the "nuclear" pathway, estrogen binds either ERalpha or ERbeta, which in turn translocates to the nucleus, binds DNA at ERE elements and activates the expression of ERE-dependent genes. In "membrane" pathway, Estrogen can exert its actions through a subpopulation of ER at the plasma membrane (mER) or novel G-protein coupled E2 receptors (GPER). Upon activation of these receptors various signaling pathways (i.e. Ca2+, cAMP, protein kinase cascades) are rapidly activated and ultimately influence downstream transcription factors.

Interactions and regulation (reference wiring, genes placed by orthology):
  Key: -> activation, -| inhibition, => induced expression, =| repressed expression, --- binding, -+- dissociation, ..> indirect effect, -/- lost interaction, ... state change.
  Estradiol-17beta --- ESR1/ESR2
  GNAS/112577614 [GNAS] -> SRC; ADCY1 group (ADCY1, ADCY2, ADCY3, ADCY4, ADCY5, ADCY6, ADCY7, ADCY8, ADCY9)
  SRC -> MMP2/MMP9
  MMP2/MMP9 -> HBEGF
  HBEGF -> HBEGF
  HBEGF -> EGFR
  EGFR -> SHC1 group (SHC1, SHC2, SHC3, SHC4); PIK3CB group (PIK3CB, PIK3CA, PIK3CD, PIK3R1, PIK3R2, 102395384 [PIK3R1_2_3])
  SHC1 group -> GRB2
  GRB2 -> SOS2/SOS1
  SOS2/SOS1 -> KRAS/NRAS/112587129 [HRAS]
  KRAS/NRAS/112587129 [HRAS] -> RAF1
  RAF1 -> MAP2K1/MAP2K2
  MAP2K1/MAP2K2 -> MAPK1/MAPK3
  MAPK1/MAPK3 -> ESR1/ESR2; CREB1 group (CREB1, ATF2, ATF4, CREB3L1, CREB3, CREB3L3, CREB3L2, CREB3L4, CREB5, ATF6B, 112580290 [ATF4]) (phosphorylation)
  ESR1/ESR2 --- FOS/JUN/SP1
  PIK3CB group -> AKT1/AKT2/AKT3 (indirect effect)
  ADCY1 group -> 3',5'-Cyclic AMP
  3',5'-Cyclic AMP -> PRKACA/PRKACB
  PRKACA/PRKACB -| RAF1
  the complex of NCOA1/NCOA2/NCOA3 + ESR1/ESR2 => BCL2; EBAG9; KRT24 group (KRT24, KRT26, KRT27, KRT10, KRT12, KRT20, KRT23, KRT28, KRT33A, KRT32, KRT35, KRT36, KRT15, KRT19, KRT9, KRT38, KRT40, KRT39, KRT18, 102390593 [KRT1], 102398035 [KRT1], 102392547 [KRT1], 102389131 [KRT1], 102389471 [KRT1], 102390995 [KRT1], 102392881 [KRT1], 102397396 [KRT1], 102397719 [KRT1], 102398359 [KRT1], 102408718 [KRT1]); CTSD; TFF1; PGR; GREB1
  the complex of NCOA1/NCOA2/NCOA3 + ESR1/ESR2 => TFF1; PGR; TGFA; RARA
  POMC -> OPRM1
  OPRM1 -> GNAI2 group (GNAI2, GNAI1, GNAI3, GNAO1)
  GNAI2 group -> KCNJ3 group (KCNJ3, KCNJ6, KCNJ9, KCNJ5)
  4-Aminobutanoate -> GABBR2/GABBR1
  GABBR2/GABBR1 -> GNAI2 group
  GRM1 -> 102409250 [GNAQ]
  102409250 [GNAQ] -> PLCB4 group (PLCB4, PLCB1, PLCB3, PLCB2)
  PLCB4 group -> Diacylglycerol; D-myo-Inositol 1,4,5-trisphosphate
  D-myo-Inositol 1,4,5-trisphosphate -> ITPR1/ITPR2/ITPR3
  Diacylglycerol -> PRKCD
  PRKCD -> ADCY1 group
  PRKACA/PRKACB -| KCNJ3 group
  PRKACA/PRKACB -> CREB1 group (phosphorylation)
  Calcium cation -> CALML4 group (CALML4, CALML6, CALM1, CALM3, CALM2, 102403292 [CALM], 102416387 [CALM], 102405655 [CALM], 102393421 [CALM], 123466194 [CALM])
  CALML4 group -> NOS3
  NOS3 -> Nitric oxide
  Nitric oxide -> CREB1 group
  Estradiol-17beta -> ESR1/ESR2
  ESR1/ESR2 -> SRC
  SRC -> PIK3CB group; KRAS/NRAS/112587129 [HRAS]
  AKT1/AKT2/AKT3 -> NOS3

Genes:
  ESR1 (102408657): estrogen receptor [K08550]
  ESR2 (102390058): estrogen receptor beta isoform X1 [K08551]
  HSP90AB1 (102389823): heat shock protein HSP 90-beta [K04079]
  HSP90AA1 (102409833): heat shock protein HSP 90-alpha [K04079]
  102406400: LOW QUALITY PROTEIN: heat shock protein HSP 90-alpha-like [K04079]
  102410871: LOW QUALITY PROTEIN: heat shock protein HSP 90-beta-like [K04079]
  HSP90B1 (102399111): endoplasmin [K09487]
  FKBP4 (102389391): peptidyl-prolyl cis-trans isomerase FKBP4 [K09571; EC 5.2.1.8]
  FKBP5 (102394100): peptidyl-prolyl cis-trans isomerase FKBP5 [K09571; EC 5.2.1.8]
  HSPA6 (102411960): heat shock 70 kDa protein 6 [K03283]
  HSPA8 (102411242): heat shock cognate 71 kDa protein [K03283]
  102408332: heat shock 70 kDa protein 1-like [K03283]
  102409533: heat shock 70 kDa protein 1A [K03283]
  102393502: heat shock cognate 71 kDa protein [K03283]
  NCOA1 (102406567): nuclear receptor coactivator 1 isoform X2 [K09101; EC 2.3.1.48]
  NCOA2 (102389410): nuclear receptor coactivator 2 isoform X1 [K11255]
  NCOA3 (102407392): nuclear receptor coactivator 3 isoform X4 [K11256; EC 2.3.1.48]
  BCL2 (102402077): apoptosis regulator Bcl-2 isoform X3 [K02161]
  EBAG9 (102412426): receptor-binding cancer antigen expressed on SiSo cells [K22455]
  KRT24 (102390254): keratin, type I cytoskeletal 24 [K07604]
  102390593: keratin, type I cytoskeletal 25 [K07604]
  KRT26 (102390917): keratin, type I cytoskeletal 26 [K07604]
  KRT27 (102391255): keratin, type I cytoskeletal 27 isoform X1 [K07604]
  KRT10 (102391599): keratin, type I cytoskeletal 10 isoform X1 [K07604]
  KRT12 (102391927): keratin, type I cytoskeletal 12 [K07604]
  KRT20 (102392254): keratin, type I cytoskeletal 20 [K07604]
  KRT23 (102392569): keratin, type I cytoskeletal 23 [K07604]
  102398035: LOW QUALITY PROTEIN: keratin, type I cytoskeletal 16 [K07604]
  102392547: keratin, type I microfibrillar 48 kDa, component 8C-1 [K07604]
  KRT28 (102394194): keratin, type I cytoskeletal 28 isoform X2 [K07604]
  KRT33A (102416571): keratin, type I cuticular Ha3-I [K07604]
  102389131: keratin, type I microfibrillar 48 kDa, component 8C-1-like [K07604]
  102389471: keratin, type I microfibrillar 48 kDa, component 8C-1 [K07604]
  KRT32 (102389784): keratin, type I cuticular Ha2 [K07604]
  KRT35 (102390116): keratin, type I cuticular Ha5 [K07604]
  KRT36 (102390667): keratin, type I cuticular Ha6 [K07604]
  102390995: keratin, type I cytoskeletal 13 [K07604]
  KRT15 (102391568): keratin, type I cytoskeletal 15 [K07604]
  KRT19 (102391899): keratin, type I cytoskeletal 19 [K07604]
  KRT9 (102392224): keratin, type I cytoskeletal 9 [K07604]
  102392881: LOW QUALITY PROTEIN: keratin, type I cuticular Ha7 [K07604]
  KRT38 (102393197): keratin, type I cuticular Ha8 [K07604]
  KRT40 (102396299): keratin, type I cytoskeletal 40 [K07604]
  KRT39 (102397228): keratin, type I cytoskeletal 39 [K07604]
  KRT18 (102393862): keratin, type I cytoskeletal 18 [K07604]
  102397396: keratin, type I cytoskeletal 17 [K07604]
  102397719: keratin, type I cytoskeletal 42 [K07604]
  102398359: keratin, type I cytoskeletal 14 [K07604]
  102408718: LOW QUALITY PROTEIN: keratin, type I cytoskeletal 39-like [K07604]
  CTSD (102404392): cathepsin D [K01379; EC 3.4.23.5]
  GREB1 (102400411): protein GREB1 isoform X3 [K27477]
  TFF1 (102414405): trefoil factor 1 [K22456]
  PGR (102403123): progesterone receptor isoform X2 [K08556]
  TGFA (102406217): protransforming growth factor alpha isoform X1 [K08774]
  RARA (102412210): retinoic acid receptor alpha isoform X1 [K08527]
  FOS (102393791): proto-oncogene C-Fos [K04379]
  JUN (102405224): transcription factor AP-1 [K04448]
  SP1 (102392142): transcription factor Sp1 isoform X1 [K04684]
  GNAS (102408597): guanine nucleotide-binding protein G(s) subunit alpha isoforms XLas isoform X1 [K04632]
  112577614: neuroendocrine secretory protein 55 [K04632]
  SRC (102410133): proto-oncogene tyrosine-protein kinase Src isoform X2 [K05704; EC 2.7.10.2]
  MMP2 (102401701): 72 kDa type IV collagenase [K01398; EC 3.4.24.24]
  MMP9 (102414528): matrix metalloproteinase-9 [K01403; EC 3.4.24.35]
  HBEGF (102411668): proheparin-binding EGF-like growth factor [K08523]
  ADCY1 (102415323): adenylate cyclase type 1 [K08041; EC 4.6.1.1]
  ADCY2 (102412622): adenylate cyclase type 2 [K08042; EC 4.6.1.1]
  ADCY3 (102407976): adenylate cyclase type 3 isoform X1 [K08043; EC 4.6.1.1]
  ADCY4 (102408103): adenylate cyclase type 4 isoform X2 [K08044; EC 4.6.1.1]
  ADCY5 (102405387): adenylate cyclase type 5 [K08045; EC 4.6.1.1]
  ADCY6 (102407637): adenylate cyclase type 6 isoform X1 [K08046; EC 4.6.1.1]
  ADCY7 (102410456): adenylate cyclase type 7 isoform X1 [K08047; EC 4.6.1.1]
  ADCY8 (102395302): adenylate cyclase type 8 isoform X3 [K08048; EC 4.6.1.1]
  ADCY9 (102404282): adenylate cyclase type 9 [K08049; EC 4.6.1.1]
  PRKACA (102392366): cAMP-dependent protein kinase catalytic subunit alpha isoform X1 [K04345; EC 2.7.11.11]
  PRKACB (102413383): cAMP-dependent protein kinase catalytic subunit beta isoform X4 [K04345; EC 2.7.11.11]
  CREB1 (102401906): cyclic AMP-responsive element-binding protein 1 isoform X1 [K05870]
  ATF2 (102410577): cyclic AMP-dependent transcription factor ATF-2 isoform X1 [K04450]
  ATF4 (102393344): cyclic AMP-dependent transcription factor ATF-4 [K04374]
  112580290: cyclic AMP-dependent transcription factor ATF-4-like [K04374]
  CREB3L1 (102406078): cyclic AMP-responsive element-binding protein 3-like protein 1 isoform X1 [K09048]
  CREB3 (102395032): cyclic AMP-responsive element-binding protein 3 [K09048]
  CREB3L3 (102400784): cyclic AMP-responsive element-binding protein 3-like protein 3 isoform X1 [K09048]
  CREB3L2 (102416630): cyclic AMP-responsive element-binding protein 3-like protein 2 [K09048]
  CREB3L4 (102398301): cyclic AMP-responsive element-binding protein 3-like protein 4 isoform X2 [K09048]
  CREB5 (102400864): cyclic AMP-responsive element-binding protein 5 isoform X4 [K09047]
  ATF6B (102392963): cyclic AMP-dependent transcription factor ATF-6 beta isoform X3 [K09049]
  EGFR (102398103): epidermal growth factor receptor [K04361; EC 2.7.10.1]
  SHC1 (102409515): SHC-transforming protein 1 isoform X4 [K06279]
  SHC2 (102389953): SHC-transforming protein 2 isoform X2 [K17447]
  SHC3 (102411865): SHC-transforming protein 3 isoform X1 [K17448]
  SHC4 (102406154): SHC-transforming protein 4 isoform X2 [K17449]
  GRB2 (102394713): growth factor receptor-bound protein 2 [K04364]
  SOS2 (102412823): son of sevenless homolog 2 [K03099]
  SOS1 (102392913): son of sevenless homolog 1 isoform X3 [K03099]
  112587129: GTPase HRas-like [K02833]
  KRAS (102392995): GTPase KRas isoform X2 [K07827]
  NRAS (102399487): GTPase NRas isoform X2 [K07828]
  RAF1 (102412922): RAF proto-oncogene serine/threonine-protein kinase isoform X1 [K04366; EC 2.7.11.1]
  MAP2K1 (102396842): dual specificity mitogen-activated protein kinase kinase 1 isoform X1 [K04368; EC 2.7.12.2]
  MAP2K2 (102401744): dual specificity mitogen-activated protein kinase kinase 2 isoform X1 [K04369; EC 2.7.12.2]
  MAPK1 (102396206): mitogen-activated protein kinase 1 isoform X1 [K04371; EC 2.7.11.24]
  MAPK3 (102403296): mitogen-activated protein kinase 3 [K04371; EC 2.7.11.24]
  PIK3CB (102404165): phosphatidylinositol 4,5-bisphosphate 3-kinase catalytic subunit beta isoform isoform X1 [K00922; EC 2.7.1.153]
  PIK3CA (102400519): phosphatidylinositol 4,5-bisphosphate 3-kinase catalytic subunit alpha isoform [K00922; EC 2.7.1.153]
  PIK3CD (102404610): phosphatidylinositol 4,5-bisphosphate 3-kinase catalytic subunit delta isoform isoform X1 [K00922; EC 2.7.1.153]
  PIK3R1 (102415109): phosphatidylinositol 3-kinase regulatory subunit alpha isoform X1 [K02649]
  PIK3R2 (102404517): phosphatidylinositol 3-kinase regulatory subunit beta isoform X1 [K02649]
  102395384: phosphoinositide-3-kinase regulatory subunit alpha/beta/delta [K02649]
  AKT1 (102397969): RAC-alpha serine/threonine-protein kinase isoform X1 [K04456; EC 2.7.11.1]
  AKT2 (102398761): RAC-beta serine/threonine-protein kinase [K04456; EC 2.7.11.1]
  AKT3 (102391021): RAC-gamma serine/threonine-protein kinase isoform X4 [K04456; EC 2.7.11.1]
  GABBR2 (102399037): gamma-aminobutyric acid type B receptor subunit 2 isoform X1 [K04615]
  GABBR1 (102393080): gamma-aminobutyric acid type B receptor subunit 1 isoform X3 [K04615]
  GNAI2 (102413668): guanine nucleotide-binding protein G(I) subunit alpha-2 [K04630]
  GNAI1 (102401306): guanine nucleotide-binding protein G(I) subunit alpha-1 [K04630]
  GNAI3 (102409247): guanine nucleotide-binding protein G(I) subunit alpha-3 [K04630]
  GNAO1 (102394976): guanine nucleotide-binding protein G(o) subunit alpha isoform X2 [K04534]
  KCNJ3 (102410731): G protein-activated inward rectifier potassium channel 1 isoform X1 [K04997]
  KCNJ6 (102400825): G protein-activated inward rectifier potassium channel 2 [K05000]
  KCNJ9 (102402372): G protein-activated inward rectifier potassium channel 3 [K05002]
  KCNJ5 (102392060): G protein-activated inward rectifier potassium channel 4 [K04999]
  POMC (102410708): pro-opiomelanocortin [K05228]
  OPRM1 (102390735): mu-type opioid receptor [K04215]
  PRKCD (102407491): protein kinase C delta type isoform X4 [K06068; EC 2.7.11.13]
  102409250: guanine nucleotide-binding protein G(q) subunit alpha [K04634]
  PLCB4 (102412320): 1-phosphatidylinositol 4,5-bisphosphate phosphodiesterase beta-4 isoform X3 [K05858; EC 3.1.4.11]
  PLCB1 (102405830): 1-phosphatidylinositol 4,5-bisphosphate phosphodiesterase beta-1 isoform X2 [K05858; EC 3.1.4.11]
  PLCB3 (102413748): 1-phosphatidylinositol 4,5-bisphosphate phosphodiesterase beta-3 isoform X1 [K05858; EC 3.1.4.11]
  PLCB2 (102389945): 1-phosphatidylinositol 4,5-bisphosphate phosphodiesterase beta-2 isoform X1 [K05858; EC 3.1.4.11]
  ITPR1 (102412452): inositol 1,4,5-trisphosphate receptor type 1 isoform X8 [K04958]
  ITPR2 (102401062): inositol 1,4,5-trisphosphate receptor type 2 isoform X2 [K04959]
  ITPR3 (102409793): inositol 1,4,5-trisphosphate receptor type 3 isoform X1 [K04960]
  CALML4 (102391725): calmodulin-like protein 4 isoform X1 [K02183]
  102403292: calmodulin-1-like [K02183]
  102416387: calmodulin [K02183]
  102405655: calmodulin [K02183]
  102393421: calmodulin-1-like [K02183]
  CALML6 (102408582): LOW QUALITY PROTEIN: calmodulin-like protein 6 [K02183]
  123466194: calmodulin-1-like [K02183]
  CALM1 (102396094): calmodulin-1 isoform X2 [K02183]
  CALM3 (102406525): calmodulin-3 [K02183]
  CALM2 (102410813): calmodulin-2 [K02183]
  NOS3 (102408451): nitric oxide synthase, endothelial [K13242; EC 1.14.13.39]
  GRM1 (102414394): metabotropic glutamate receptor 1 [K04603]

Compounds on the reference map, across all species:
Calcium cation; Diacylglycerol; Potassium cation; 4-Aminobutanoate; Nitric oxide; 3',5'-Cyclic AMP; Estradiol-17beta; D-myo-Inositol 1,4,5-trisphosphate

Related pathways:
  MAPK signaling pathway; Calcium signaling pathway; PI3K-Akt signaling pathway; Vascular smooth muscle contraction; GABAergic synapse; Ovarian steroidogenesis
